Glycerophospholipid metabolism in Desulfobotulus mexicanus

Class: Membrane lipid metabolism. Proteins placed by automatic annotation (unreviewed entries).

Member: glycerol-3-phosphate dehydrogenase [NAD(P)(+)] (EC 1.1.1.94); glycerol-3-phosphate dehydrogenase (NAD(+)) (EC 1.1.1.8). Genes: gpsA (FIM25_08075, A0A5Q4VEH1)
  sn-glycerol 3-phosphate + NAD(+) = dihydroxyacetone phosphate + NADH + H(+) [RHEA:11092]
  sn-glycerol 3-phosphate + NADP(+) = dihydroxyacetone phosphate + NADPH + H(+) [RHEA:11096]
